LOC103339691 targets
Prunus mume, PlantRegMap

Method: promoter scan with the factor's binding motif, no further support

Genes with the motif in their promoter (1122):
LOC103329770, LOC103324539, LOC103323251, LOC103327980, LOC103338686, LOC103335488, LOC103334979, LOC103335816, LOC103322158, LOC103329571, LOC103329592, LOC103332849, LOC103319385, LOC103320776, LOC103344685, LOC103340724, LOC103339763, LOC103326338, LOC103329641, LOC103319355, LOC103331104, LOC103321697, LOC103344514, LOC103343064, LOC103327234,
LOC103335744, LOC103330289, LOC103328164, LOC103343839, LOC103326876, LOC103339792, LOC103325865, LOC103331820, LOC103344498, LOC103329622, LOC103342132, LOC103339820, LOC103336053, LOC103319413, LOC103321919, LOC103324558, LOC103327269, LOC103337674, LOC103332056, LOC103320346, LOC103338115, LOC103334819, LOC103338111, LOC103330804, LOC103322188,
LOC103329738, LOC103320057, LOC103340080, LOC103340034, LOC103342570, LOC107880083, LOC103339893, LOC103321299, LOC103321601, LOC103333959, LOC103321432, LOC103339425, LOC103332033, LOC103329626, LOC103343070, LOC103322195, LOC103330907, LOC107881567, LOC103331696, LOC103320754, LOC103323918, LOC103334858, LOC103329630, LOC103328481, LOC103341033,
LOC103333114, LOC103321430, LOC103325948, LOC103334073, LOC103327007, LOC103332574, LOC103342311, LOC103321615, LOC103321853, LOC103335987, LOC103336475, LOC103338922, LOC103321084, LOC103343647, LOC103340137, LOC103323158, LOC103330150, LOC103324044, LOC103335037, LOC103338412, LOC103322368, LOC103339526, LOC103333166, LOC103327113, LOC103336655,
LOC103318571, LOC103326732, LOC103325311, LOC103328000, LOC103335661, LOC103320807, LOC103318693, LOC107881706, LOC103319899, LOC103331806, LOC103335461, LOC103338071, LOC103328509, LOC103340321, LOC103337856, LOC103318893, LOC103342924, LOC107880244, LOC103324746, LOC103320784, LOC103340460, LOC103329439, LOC103335837, LOC103319827, LOC103336915,
LOC103327666, LOC107881888, LOC103321624, LOC103340378, LOC103338948, LOC103339376, LOC103325713, LOC103329838, LOC103332903, LOC103340784, LOC103318767, LOC103341535, LOC103328863, LOC103319898, LOC103324747, LOC103337444, LOC103341596, LOC103324230, LOC103327229, LOC103332521, LOC103338106, LOC103331021, LOC103341581, LOC103320285, LOC103340410,
LOC103338523, LOC103342354, LOC103326492, LOC103334379, LOC103325041, LOC103333879, LOC103342685, LOC103343468, LOC103336912, LOC103341777, LOC103326765, LOC103344714, LOC103335915, LOC103340450, LOC103342967, LOC103322933, LOC103320184, LOC103323702, LOC103334571, LOC103344174, LOC103335758, LOC103337822, LOC103334804, LOC103331913, LOC103328657,
LOC103322137, LOC103339312, LOC103321560, LOC103325971, LOC103319171, LOC103324106, LOC103325947, LOC103333651, LOC103321368, LOC103344142, LOC103332861, LOC103337140, LOC103325570, LOC103329731, LOC103320780, LOC107880263, LOC103331117, LOC103336299, LOC103335823, LOC103325932, LOC103327861, LOC103331227, LOC103331023, LOC103320391, LOC103321021,
LOC103320182, LOC103321981, LOC103339085, LOC103335219, LOC103338351, LOC103336641, LOC103321384, LOC103328216, LOC103334337, LOC103320195, LOC103343050, LOC103344530, LOC103330759, LOC103332029, LOC103323949, LOC103333731, LOC103324800, LOC103322785, LOC107881944, LOC103335278, LOC103334136, LOC103334913, LOC103333627, LOC103344208, LOC103332213,
LOC103338616, LOC103343749, LOC103334456, LOC103327031, LOC103328978, LOC103326784, LOC103341711, LOC107880514, LOC103330164, LOC103324863, LOC103324134, LOC107881900, LOC103332481, LOC103325896, LOC103329752, LOC103318753, LOC103323459, LOC103344133, LOC103327731, LOC103329736, LOC103338433, LOC103341764, LOC103321872, LOC103327291, LOC103341746,
LOC103324715, LOC103321152, LOC103333021, LOC103340334, LOC107880955, LOC103332620, LOC103327807, LOC103327438, LOC103329629, LOC103321188, LOC103334177, LOC103335741, LOC103332266, LOC103329404, LOC103320870, LOC103325347, LOC103336317, LOC103318588, LOC103341856, LOC103339188, LOC103338940, LOC103322594, LOC103330772, LOC103338963, LOC103332990,
LOC103324159, LOC103323250, LOC103328390, LOC103321082, LOC103322967, LOC103332625, LOC103318540, LOC103319944, LOC103338537, LOC103336139, LOC103332792, LOC107880541, LOC103333723, LOC103342316, LOC103333371, LOC103339929, LOC103319869, LOC103340916, LOC103335805, LOC103339353, LOC103327083, LOC103335643, LOC103337355, LOC103332145, LOC103319973,
LOC103324049, LOC107880093, LOC103342605, LOC103326521, LOC103333450, LOC103321124, LOC103324257, LOC103327463, LOC103331995, LOC103343592, LOC103321988, LOC103331573, LOC103335171, LOC107880962, LOC103321298, LOC103340263, LOC103336640, LOC103342439, LOC103338512, LOC103333768, LOC103320397, LOC103343867, LOC103334026, LOC103341319, LOC103342958,
LOC103333870, LOC103338752, LOC103338855, LOC103322168, LOC103322323, LOC103340468, LOC103337982, LOC103325023, LOC103319012, LOC103325855, LOC103342429, LOC107881250, LOC103329250, LOC103340710, LOC103336270, LOC103318785, LOC103341992, LOC103327145, LOC103329642, LOC103333150, LOC103318723, LOC103340193, LOC103329044, LOC103324060, LOC103324801,
LOC103338098, LOC103322116, LOC107881078, LOC103322387, LOC103329302, LOC103342251, LOC103327312, LOC103326561, LOC103320684, LOC103330036, LOC103329521, LOC103328121, LOC103320826, LOC107880521, LOC103343504, LOC103323620, LOC103322910, LOC103333081, LOC103341747, LOC103339575, LOC103335599, LOC107882012, LOC103329845, LOC103337032, LOC103319354,
LOC103341560, LOC103341766, LOC103336116, LOC103332055, LOC103322054, LOC103332872, LOC103328120, LOC103337744, LOC103330318, LOC103328543, LOC103329946, LOC103342912, LOC103328442, LOC103329387, LOC103320946, LOC103341025, LOC103331813, LOC103333864, LOC103326283, LOC103325028, LOC103319061, LOC103338524, LOC103321069, LOC103338301, LOC103337379,
LOC103324669, LOC103326855, LOC103319006, LOC103338169, LOC103322101, LOC103338640, LOC103334120, LOC103343810, LOC103320003, LOC103332745, LOC103336575, LOC103322855, LOC103335436, LOC103329728, LOC103322260, LOC103323813, LOC103329771, LOC103338980, LOC103322512, LOC103324823, LOC103322416, LOC103333650, LOC103330585, LOC103334898, LOC103344116,
LOC103341196, LOC103325178, LOC103340669, LOC103320325, LOC103339587, LOC103320625, LOC103328996, LOC103323609, LOC103341024, LOC103325554, LOC103340220, LOC103323183, LOC103333300, LOC103330628, LOC103324685, LOC107881420, LOC103338688, LOC103336180, LOC103323812, LOC103342815, LOC103329745, TRNAA-AGC, LOC103337742, LOC103326360, LOC103331700,
LOC103325736, LOC107880757, LOC103334623, LOC103319991, LOC103336576, LOC103327274, LOC103337167, LOC103323026, LOC103319619, LOC103329858, LOC103320879, LOC103326857, LOC103330670, LOC103337184, LOC103332401, LOC103336976, LOC103332843, LOC103320126, LOC103339436, LOC103321165, LOC103318859, LOC103328897, LOC103340063, LOC103324365, LOC103334857,
LOC103342347, LOC103329854, LOC103333515, LOC103329167, LOC103335357, LOC103326761, LOC103324100, LOC103342321, LOC103319350, LOC103343869, LOC103339595, LOC103320020, LOC103319795, LOC103330646, LOC103323267, LOC103342612, LOC103344349, LOC103344526, LOC107881104, LOC103330842, LOC103320144, LOC107881407, LOC103328556, LOC103334512, LOC103321796,
LOC103333275, LOC103344009, LOC103331183, LOC103321891, LOC103340440, LOC103321879, LOC103323121, LOC103342252, LOC103339617, LOC103327150, LOC103337135, TRNAK-CUU, LOC103344577, LOC103327008, LOC103332606, LOC103328140, LOC103334474, LOC103329604, LOC103325578, LOC103319226, LOC103319340, LOC103339421, LOC103334397, LOC103331658, LOC103332019,
LOC103332188, LOC103323001, LOC103323307, LOC103333540, LOC103324648, LOC103333923, LOC103325997, LOC103324272, LOC103338449, LOC103332870, LOC103339688, LOC103320509, LOC103341081, LOC103334400, LOC103325819, LOC103340068, LOC103326145, LOC103331778, LOC103319431, LOC103342431, LOC103343895, LOC103320249, LOC103333930, LOC103320851, LOC103336554,
LOC103337414, LOC107881452, LOC103325230, LOC103321439, LOC103336583, LOC103325558, LOC103334894, LOC107880796, LOC103340984, LOC103342885, LOC103333235, LOC103332512, LOC103342019, LOC103335695, LOC103342236, LOC103323779, LOC103336226, LOC103334182, LOC103323367, LOC107881337, LOC103342463, LOC103333671, LOC103326356, LOC103343931, LOC107881415,
LOC103328875, LOC103337378, LOC103336657, LOC103342846, LOC103338874, LOC103320269, LOC103343870, LOC103342623, LOC103333103, LOC103321986, LOC103332964, LOC103335071, LOC103328581, LOC103328717, LOC103321508, LOC103336954, LOC103329780, LOC103330178, LOC103340045, LOC107881611, LOC103342802, LOC103321870, LOC103323532, LOC103343380, LOC103333718,
LOC103340047, LOC103319785, LOC103333541, LOC103337021, LOC103340373, LOC103331048, LOC103333790, LOC103339420, LOC103320792, LOC103329964, LOC107881135, LOC103322223, LOC103330314, LOC103320844, LOC103343750, LOC103330758, LOC103330172, LOC107880879, LOC103323709, LOC103320454, LOC103331553, LOC103341255, LOC103328256, LOC103328461, LOC103332855,
LOC103340417, LOC103339726, LOC103333665, LOC103339018, LOC103333482, LOC103323248, LOC103330841, LOC103328847, LOC103321543, LOC103320936, LOC103321414, LOC103330165, LOC103324769, LOC103334042, LOC103325823, LOC103334612, LOC103325146, LOC103330218, LOC103343372, LOC103329740, LOC103325676, LOC103337376, LOC103323987, LOC103322518, LOC103326443,
LOC103329307, LOC103320877, LOC103344165, LOC103323356, LOC103341383, LOC107880323, LOC103338317, LOC103332089, LOC103343395, LOC103322066, LOC103338056, LOC103334096, LOC103319537, LOC103321065, LOC103320355, LOC103336560, LOC103339294, LOC103335294, LOC103319574, LOC103340740, LOC107881358, LOC103340007, LOC103340477, LOC103332397, LOC103325188,
LOC103323892, LOC103344713, LOC103338046, LOC103320583, LOC103337069, LOC103342053, LOC103326247, LOC103319948, LOC103327610, LOC103332812, LOC103338192, LOC103344035, LOC103327257, LOC103343094, LOC103337113, LOC103318574, LOC103319716, LOC103321768, LOC103341571, LOC103342787, LOC103332883, LOC103330056, LOC103320107, LOC103334457, LOC103327395,
LOC103323133, LOC103320605, LOC103322141, LOC103323087, LOC103343261, LOC103333571, LOC103341313, LOC103340004, LOC103321573, LOC103338783, LOC103318589, LOC107880954, LOC103329017, LOC103328727, LOC103339606, LOC103335094, LOC103338290, LOC103332250, LOC103338721, LOC103320377, LOC103338424, LOC103327649, LOC103330954, LOC103318607, LOC103329339,
LOC103332558, LOC103335317, LOC103321570, LOC103330609, LOC103321403, LOC103339160, LOC103319152, LOC103339561, LOC103320932, LOC103333484, LOC103339773, LOC103339466, LOC103339320, LOC103333898, LOC103322175, LOC103333976, LOC103329384, LOC103326350, LOC103318942, LOC103331111, LOC103324163, LOC103324824, LOC103332184, LOC103320833, LOC103333127,
LOC103330707, LOC103325215, LOC103321255, LOC103340564, LOC103340174, LOC103337022, LOC103329266, LOC103321307, LOC103325287, LOC103331531, LOC103341134, LOC103330581, LOC103330159, LOC103337351, LOC103344438, LOC103328604, LOC103322466, LOC103323389, LOC103336432, LOC103333771, LOC103324104, LOC103329628, LOC103344027, LOC103328797, LOC103318751,
LOC103327166, LOC103340832, LOC103319897, LOC107881356, LOC103319633, LOC103320041, LOC103324300, LOC103328170, LOC103324730, LOC103324856, LOC103335152, LOC103322654, LOC103328300, LOC103330921, LOC107881841, LOC103325816, LOC103331443, LOC103320535, LOC103336993, LOC103335924, LOC107881564, LOC103327179, LOC103344039, LOC103320527, LOC103324284,
LOC103318909, LOC103334496, LOC103323243, LOC103335109, LOC103342196, LOC103324484, LOC103320949, LOC103322327, LOC103338786, LOC103332260, LOC103325661, LOC103341784, LOC103334221, LOC103336119, LOC103321347, LOC103332413, LOC103330005, LOC103333673, LOC103331126, LOC103344590, LOC103333568, LOC103330811, LOC103322973, LOC103343116, LOC103338253,
LOC103340659, LOC103328111, LOC103335884, LOC103321509, LOC107881758, LOC103331942, LOC103330822, LOC103336827, LOC103338141, LOC103334037, LOC103338907, LOC103326325, LOC103323802, LOC103331263, LOC103329440, LOC103322055, LOC103334980, LOC103325090, LOC103318558, LOC103337534, LOC103325762, LOC103338941, LOC103333819, LOC103329275, LOC103334403,
LOC103330932, LOC103326604, LOC103340402, LOC103327920, LOC103321662, LOC107881439, LOC103327582, LOC103324103, LOC103326747, LOC103319954, LOC107881323, LOC103324400, LOC103322187, LOC103326593, LOC103331114, LOC103325821, LOC103343807, LOC103339932, LOC103330020, LOC103334041, LOC103342418, LOC103332283, LOC103335142, LOC103326130, LOC103328158,
LOC103334143, LOC103322063, LOC103327849, LOC103329202, LOC103340617, LOC103337736, LOC103326277, LOC103342181, LOC103322668, LOC103330896, LOC103339789, LOC103342970, LOC103332955, LOC103334333, LOC103337496, LOC107880236, LOC103342512, LOC103334006, LOC103322318, LOC103331999, LOC103337071, LOC103321408, LOC103325413, LOC103329340, LOC103333298,
LOC103332560, LOC103329636, LOC103322242, LOC107881321, LOC103318894, LOC103335093, LOC103323279, LOC103328577, LOC103320453, LOC103339654, LOC103335274, LOC103339776, LOC103332093, LOC103344392, LOC103328824, LOC103341762, LOC103340786, LOC103323080, LOC103333140, LOC103327421, LOC103330817, LOC103320590, LOC103342094, LOC103342767, LOC103323120,
LOC103324493, LOC103323507, LOC103340663, LOC103344587, LOC103340474, LOC103322572, LOC103333539, LOC103323804, LOC103328134, LOC103321412, LOC103332697, LOC103328040, LOC103320021, LOC103325946, LOC103324476, LOC107881077, LOC103328460, LOC103323991, LOC103318724, LOC103322020, LOC103336897, LOC103320429, LOC103334071, LOC103340986, LOC103332021,
LOC103333004, LOC103337879, LOC103321002, LOC103335640, LOC103341233, LOC107880096, LOC103334970, LOC103329470, LOC103333397, LOC103342507, LOC103324916, LOC103342936, LOC103344716, LOC103344632, LOC103319566, LOC103328021, LOC103338628, LOC103341726, LOC103326969, LOC103330125, LOC103335727, LOC103335460, LOC103323011, LOC103318933, LOC103329647,
LOC103321120, LOC103339860, LOC103324743, LOC103320230, LOC103339735, LOC103332993, LOC103333171, LOC103329979, LOC103324253, LOC103337637, LOC107880350, LOC103327844, LOC103342969, LOC103333922, LOC103323269, LOC103341086, TRNAH-GUG, LOC103337858, LOC107881206, LOC103332858, LOC103320133, LOC103342865, LOC103322362, LOC103327928, LOC103335877,
LOC103325827, LOC103318776, LOC103332965, LOC103324438, LOC103322949, LOC103343460, LOC103329632, LOC103338409, LOC103323303, LOC103336143, LOC103320997, LOC107881190, LOC103322511, LOC103334298, LOC103333691, LOC103335408, LOC103338775, LOC103327227, LOC103339130, LOC107880523, LOC103321418, LOC103343099, LOC103322386, LOC103340769, LOC103329020,
LOC103328655, LOC103327078, LOC107881022, LOC103327942, LOC103337754, LOC103326575, LOC103343074, LOC103318559, LOC103320646, LOC103337700, LOC103324944, LOC103332884, LOC103332326, TRNAS-AGA, LOC103329790, LOC103344251, LOC103336695, LOC103343487, LOC107881490, LOC103318752, LOC103344645, LOC103342419, LOC103341648, LOC103336642, LOC103319847,
LOC103326077, LOC103323261, LOC103334150, LOC103340271, LOC107881489, LOC103336847, LOC103343674, LOC103336232, LOC107881871, LOC103328486, LOC103325883, LOC103336374, LOC103338093, LOC103324109, LOC103327275, LOC103324895, LOC103340070, LOC103322659, LOC103319489, LOC103344256, LOC103318626, LOC103324851, LOC103321132, LOC107880513, LOC103326253,
LOC103343467, LOC103318990, LOC103323323, LOC103321051, LOC103334996, LOC103330076, LOC103319189, LOC103335644, LOC103322830, LOC103338706, LOC103340287, LOC103332669, LOC103340841, LOC107881796, LOC103338015, LOC103331052, TRNAL-UAA, LOC103319607, LOC103340322, LOC103333637, LOC103323223, LOC103324542, LOC103335508, LOC103320427, LOC103329249,
LOC103336397, LOC103332118, LOC103330390, LOC103334941, LOC103321294, LOC103319808, LOC103327029, LOC103343368, LOC103320431, LOC103344654, LOC103320959, LOC103338390, LOC103334405, LOC103320730, LOC103324554, LOC103323328, LOC103342466, LOC103335010, LOC103332238, LOC103344650, LOC103339125, LOC103335295
